# Protein modification > phosphorylation > CAMK protein kinase superfamily > protein kinase (GRIK)

Organism: Amborella trichopoda
Source: MapMan bin assignment (PLAZA 5.0)

Genes assigned to this bin (1):
- ATR0115G016

Identifier: 18.4.5.9
Parent bin: Protein modification > phosphorylation > CAMK protein kinase superfamily
